MapMan bin: Protein translocation > endoplasmic reticulum > co-translational insertion system > Sec61 subcomplex > subunit alpha
Species: Setaria italica
Database: MapMan bin assignment (PLAZA 5.0)
Identifier: 23.3.1.3.1
Parent bin: Protein translocation > endoplasmic reticulum > co-translational insertion system > Sec61 subcomplex

Genes assigned to this bin (2):
- Seita.9G080700
- Seita.9G492400
